Protein glycosylation in Zosterops borbonicus

Class: Protein modification. Proteins placed by automatic annotation (unreviewed entries).

Member: D-ribitol-5-phosphate cytidylyltransferase (EC 2.7.7.40). Genes: HGM15179_007292 (A0A8K1GJ15)
  D-ribitol 5-phosphate + CTP + H(+) = CDP-L-ribitol + diphosphate [RHEA:12456]
  D-ribulose 5-phosphate + CTP + H(+) = CDP-D-ribulose + diphosphate [RHEA:53612]
  D-ribose 5-phosphate + CTP + H(+) = CDP-D-ribose + diphosphate [RHEA:53872]
Member: alpha-1,6-mannosyl-glycoprotein 2-beta-N-acetylglucosaminyltransferase (EC 2.4.1.143). Genes: HGM15179_008334 (A0A8K1GIR0)
  an N(4)-{beta-D-GlcNAc-(1->2)-alpha-D-Man-(1->3)-[alpha-D-Man-(1->6)]-beta-D-Man-(1->4)-beta-D-GlcNAc-(1->4)-beta-D-GlcNAc}-L-asparaginyl-[protein] + UDP-N-acetyl-alpha-D-glucosamine = N(4)-{beta-D-GlcNAc-(1->2)-alpha-D-Man-(1->3)-[beta-D-GlcNAc-(1->2)-alpha-D-Man-(1->6)]-beta-D-Man-(1->4)-beta-D-GlcNAc-(1->4)-beta-D-GlcNAc}-L-asparaginyl-[protein] + UDP + H(+) [RHEA:12941]
Member: glycoprotein 6-alpha-L-fucosyltransferase (EC 2.4.1.68). Genes: HGM15179_004333 (A0A8K1LQX5)
  N(4)-{beta-D-GlcNAc-(1->2)-alpha-D-Man-(1->3)-[beta-D-GlcNAc-(1->2)-alpha-D-Man-(1->6)]-beta-D-Man-(1->4)-beta-D-GlcNAc-(1->4)-beta-D-GlcNAc}-L-asparaginyl-[protein] + GDP-beta-L-fucose = an N(4)-{beta-D-GlcNAc-(1->2)-alpha-D-Man-(1->3)-[beta-D-GlcNAc-(1->2)-alpha-D-Man-(1->6)]-beta-D-Man-(1->4)-beta-D-GlcNAc-(1->4)-[alpha-L-Fuc-(1->6)]-beta-D-GlcNAc}-L-asparaginyl-[protein] + GDP + H(+) [RHEA:12985]
Member. Genes: HGM15179_013382 (A0A8K1G846)
  ATP + H2O = ADP + phosphate + H(+) [RHEA:13065]
Member: UDP-N-acetylglucosamine--dolichyl-phosphate N-acetylglucosaminephosphotransferase (EC 2.7.8.15). Genes: HGM15179_011195 (A0A8K1GCX8)
  a di-trans,poly-cis-dolichyl phosphate + UDP-N-acetyl-alpha-D-glucosamine = an N-acetyl-alpha-D-glucosaminyl-diphospho-di-trans,poly-cis-dolichol + UMP [RHEA:13289]
Member: dolichyldiphosphatase (EC 3.6.1.43). Genes: HGM15179_006029 (A0A8K1LP27)
  a di-trans,poly-cis-dolichyl diphosphate + H2O = a di-trans,poly-cis-dolichyl phosphate + phosphate + H(+) [RHEA:14385]
Member: xylosylprotein 4-beta-galactosyltransferase (EC 2.4.1.133). Genes: HGM15179_004866 (A0A8K1GNH8)
  3-O-(beta-D-xylosyl)-L-seryl-[protein] + UDP-alpha-D-galactose = 3-O-(beta-D-galactosyl-(1->4)-beta-D-xylosyl)-L-seryl-[protein] + UDP + H(+) [RHEA:15297]
Member: N-acetylgalactosaminide beta-1,3-galactosyltransferase (EC 2.4.1.122). Genes: HGM15179_015380 (A0A8K1G4K0), HGM15179_010786 (A0A8K1LJW7)
  an N-acetyl-alpha-D-galactosaminyl derivative + UDP-alpha-D-galactose = a beta-D-galactosyl-(1->3)-N-acetyl-alpha-D-galactosaminyl derivative + UDP + H(+) [RHEA:15621]
Member: alpha-1,6-mannosyl-glycoprotein 6-beta-N-acetylglucosaminyltransferase (EC 2.4.1.155). Genes: HGM15179_007804 (A0A8K1GI51), HGM15179_004889 (A0A8K1GPZ1)
  N(4)-{beta-D-GlcNAc-(1->2)-[beta-D-GlcNAc-(1->4)]-alpha-D-Man-(1->3)-[beta-D-GlcNAc-(1->2)-alpha-D-Man-(1->6)]-beta-D-Man-(1->4)-beta-D-GlcNAc-(1->4)-beta-D-GlcNAc}-L-asparaginyl-[protein] + UDP-N-acetyl-alpha-D-glucosamine = N(4)-{beta-D-GlcNAc-(1->2)-[beta-D-GlcNAc-(1->4)]-alpha-D-Man-(1->3)-[beta-D-GlcNAc-(1->2)-[beta-D-GlcNAc-(1->6)]-alpha-D-Man-(1->6)]-beta-D-Man-(1->4)-beta-D-GlcNAc-(1->4)-beta-D-GlcNAc}-L-asparaginyl-[protein] + UDP + H(+) [RHEA:16921]
Member: dolichyl-phosphate-mannose--protein mannosyltransferase (EC 2.4.1.109). Genes: HGM15179_009454 (A0A8K1GF89), HGM15179_000699 (A0A8K1LTJ4)
  a di-trans,poly-cis-dolichyl beta-D-mannosyl phosphate + L-seryl-[protein] = 3-O-(alpha-D-mannosyl)-L-seryl-[protein] + a di-trans,poly-cis-dolichyl phosphate + H(+) [RHEA:17377]
  a di-trans,poly-cis-dolichyl beta-D-mannosyl phosphate + L-threonyl-[protein] = 3-O-(alpha-D-mannosyl)-L-threonyl-[protein] + a di-trans,poly-cis-dolichyl phosphate + H(+) [RHEA:53396]
Member: N-acetyllactosamine synthase (EC 2.4.1.90). Genes: HGM15179_012860 (A0A8K1G929), HGM15179_008242 (A0A8K1GIT6), HGM15179_003334 (A0A8K1GTH2)
  N-acetyl-D-glucosamine + UDP-alpha-D-galactose = beta-D-galactosyl-(1->4)-N-acetyl-D-glucosamine + UDP + H(+) [RHEA:17745]
Member: N-acetyllactosamine synthase (EC 2.4.1.90); neolactotriaosylceramide beta-1,4-galactosyltransferase (EC 2.4.1.275); beta-N-acetylglucosaminylglycopeptide beta-1,4-galactosyltransferase (EC 2.4.1.38). Genes: HGM15179_019130 (A0A8K1FW61)
  N-acetyl-D-glucosamine + UDP-alpha-D-galactose = beta-D-galactosyl-(1->4)-N-acetyl-D-glucosamine + UDP + H(+) [RHEA:17745]
  a beta-D-GlcNAc-(1->3)-beta-D-Gal-(1->4)-beta-D-Glc-(1<->1)-Cer(d18:1(4E)) + UDP-alpha-D-galactose = a neolactoside nLc4Cer(d18:1(4E)) + UDP + H(+) [RHEA:31499]
  an N-acetyl-beta-D-glucosaminyl derivative + UDP-alpha-D-galactose = a beta-D-galactosyl-(1->4)-N-acetyl-beta-D-glucosaminyl derivative + UDP + H(+) [RHEA:22932]
  a neolactoside IV(3)-beta-GlcNAc-nLc4Cer + UDP-alpha-D-galactose = a neolactoside nLc6Cer + UDP + H(+) [RHEA:62548]
  a beta-D-glucosylceramide + UDP-alpha-D-galactose = a beta-D-galactosyl-(1->4)-beta-D-glucosyl-(1<->1)-ceramide + UDP + H(+) [RHEA:62552]
Member: phenylalanine--tRNA ligase (EC 6.1.1.20). Genes: HGM15179_014682 (A0A8K1LFZ2)
  tRNA(Phe) + L-phenylalanine + ATP = L-phenylalanyl-tRNA(Phe) + AMP + diphosphate + H(+) [RHEA:19413]
Member: dolichyl-phosphate beta-D-mannosyltransferase (EC 2.4.1.83). Genes: HGM15179_009161 (A0A8K1GFR6)
  a di-trans,poly-cis-dolichyl phosphate + GDP-alpha-D-mannose = a di-trans,poly-cis-dolichyl beta-D-mannosyl phosphate + GDP [RHEA:21184]
Member: dolichyl-diphosphooligosaccharide--protein glycotransferase (EC 2.4.99.18). Genes: HGM15179_012329 (A0A8K1GAX3), HGM15179_001373 (A0A8K1LTS3)
  a di-trans,poly-cis-dolichyl diphosphooligosaccharide + L-asparaginyl-[protein] = N(4)-(oligosaccharide-(1->4)-N-acetyl-beta-D-glucosaminyl-(1->4)-N-acetyl-beta-D-glucosaminyl)-L-asparaginyl-[protein] + a di-trans,poly-cis-dolichyl diphosphate + H(+) [RHEA:22980]
Member: galactosylgalactosylxylosylprotein 3-beta-glucuronosyltransferase (EC 2.4.1.135). Genes: HGM15179_016791 (A0A8K1G251), HGM15179_011309 (A0A8K1GBW3), HGM15179_008243 (A0A8K1GJE8), HGM15179_011635 (A0A8K1LJ21)
  3-O-(beta-D-galactosyl-(1->3)-beta-D-galactosyl-(1->4)-beta-D-xylosyl)-L-seryl-[protein] + UDP-alpha-D-glucuronate = 3-O-(beta-D-GlcA-(1->3)-beta-D-Gal-(1->3)-beta-D-Gal-(1->4)-beta-D-Xyl)-L-seryl-[protein] + UDP + H(+) [RHEA:24168]
Member: GDP-Man:Man1GlcNAc2-PP-dolichol alpha-1,3-mannosyltransferase (EC 2.4.1.132); GDP-Man:Man2GlcNAc2-PP-dolichol alpha-1,6-mannosyltransferase (EC 2.4.1.257). Genes: HGM15179_001435 (A0A8K1LTE3)
  a beta-D-Man-(1->4)-beta-D-GlcNAc-(1->4)-alpha-D-GlcNAc-diphospho-di-trans,poly-cis-dolichol + GDP-alpha-D-mannose = an alpha-D-Man-(1->3)-beta-D-Man-(1->4)-beta-D-GlcNAc-(1->4)-alpha-D-GlcNAc-diphospho-di-trans,poly-cis-dolichol + GDP + H(+) [RHEA:29515]
  an alpha-D-Man-(1->3)-beta-D-Man-(1->4)-beta-D-GlcNAc-(1->4)-alpha-D-GlcNAc-diphospho-di-trans,poly-cis-dolichol + GDP-alpha-D-mannose = an alpha-D-Man-(1->3)-[alpha-D-Man-(1->6)]-beta-D-Man-(1->4)-beta-D-GlcNAc-(1->4)-alpha-D-GlcNAc-diphospho-di-trans,poly-cis-dolichol + GDP + H(+) [RHEA:29519]
Member: GDP-Man:Man3GlcNAc2-PP-dolichol alpha-1,2-mannosyltransferase (EC 2.4.1.131). Genes: HGM15179_006621 (A0A8K1GL38)
  an alpha-D-Man-(1->3)-[alpha-D-Man-(1->6)]-beta-D-Man-(1->4)-beta-D-GlcNAc-(1->4)-alpha-D-GlcNAc-diphospho-di-trans,poly-cis-dolichol + 2 GDP-alpha-D-mannose = an alpha-D-Man-(1->2)-alpha-D-Man-(1->2)-alpha-D-Man-(1->3)-[alpha-D-Man-(1->6)]-beta-D-Man-(1->4)-beta-D-GlcNAc-(1->4)-alpha-D-GlcNAc-diphospho-di-trans,poly-cis-dolichol + 2 GDP + 2 H(+) [RHEA:29523]
Member: dolichyl-P-Man:Man5GlcNAc2-PP-dolichol alpha-1,3-mannosyltransferase (EC 2.4.1.258). Genes: HGM15179_004083 (A0A8K1LQX7)
  an alpha-D-Man-(1->2)-alpha-D-Man-(1->2)-alpha-D-Man-(1->3)-[alpha-D-Man-(1->6)]-beta-D-Man-(1->4)-beta-D-GlcNAc-(1->4)-alpha-D-GlcNAc-diphospho-di-trans,poly-cis-dolichol + a di-trans,poly-cis-dolichyl beta-D-mannosyl phosphate = an alpha-D-Man-(1->2)-alpha-D-Man-(1->2)-alpha-D-Man-(1->3)-[alpha-D-Man-(1->3)-alpha-D-Man-(1->6)]-beta-D-Man-(1->4)-beta-D-GlcNAc-(1->4)-alpha-D-GlcNAc-diphospho-di-trans,poly-cis-dolichol + a di-trans,poly-cis-dolichyl phosphate + H(+) [RHEA:29527]
Member: dolichyl-P-Man:Man7GlcNAc2-PP-dolichol alpha-1,6-mannosyltransferase (EC 2.4.1.260). Genes: HGM15179_012373 (A0A8K1GAV2)
  an alpha-D-Man-(1->2)-alpha-D-Man-(1->2)-alpha-D-Man-(1->3)-[alpha-D-Man-(1->2)-alpha-D-Man-(1->3)-alpha-D-Man-(1->6)]-beta-D-Man-(1->4)-beta-D-GlcNAc-(1->4)-alpha-D-GlcNAc-diphospho-di-trans,poly-cis-dolichol + a di-trans,poly-cis-dolichyl beta-D-mannosyl phosphate = an alpha-D-Man-(1->2)-alpha-D-Man-(1->2)-alpha-D-Man-(1->3)-[alpha-D-Man-(1->2)-alpha-D-Man-(1->3)-[alpha-D-Man-(1->6)]-alpha-D-Man-(1->6)]-beta-D-Man-(1->4)-beta-D-GlcNAc-(1->4)-alpha-D-GlcNAc-diphospho-di-trans,poly-cis-dolichol + a di-trans,poly-cis-dolichyl phosphate + H(+) [RHEA:29535]
Member: dolichyl-P-Glc:Man9GlcNAc2-PP-dolichol alpha-1,3-glucosyltransferase (EC 2.4.1.267). Genes: HGM15179_007004 (A0A8K1GKT4)
  an alpha-D-Man-(1->2)-alpha-D-Man-(1->2)-alpha-D-Man-(1->3)-[alpha-D-Man-(1->2)-alpha-D-Man-(1->3)-[alpha-D-Man-(1->2)-alpha-D-Man-(1->6)]-alpha-D-Man-(1->6)]-beta-D-Man-(1->4)-beta-D-GlcNAc-(1->4)-alpha-D-GlcNAc-diphospho-di-trans,poly-cis-dolichol + a di-trans,poly-cis-dolichyl beta-D-glucosyl phosphate = an alpha-D-Glc-(1->3)-alpha-D-Man-(1->2)-alpha-D-Man-(1->2)-alpha-D-Man-(1->3)-[alpha-D-Man-(1->2)-alpha-D-Man-(1->3)-[alpha-D-Man-(1->2)-alpha-D-Man-(1->6)]-alpha-D-Man-(1->6)]-beta-D-Man-(1->4)-beta-D-GlcNAc-(1->4)-alpha-D-GlcNAc-diphospho-di-trans,poly-cis-dolichol + a di-trans,poly-cis-dolichyl phosphate + H(+) [RHEA:30635]
Member: glucosylceramide beta-1,4-galactosyltransferase (EC 2.4.1.274). Genes: HGM15179_011887 (A0A8K1LII3), HGM15179_009147 (A0A8K1LLE1)
  a beta-D-glucosyl-(1<->1')-N-acylsphing-4-enine + UDP-alpha-D-galactose = a beta-D-Gal-(1->4)-beta-D-Glc-(1<->1)-Cer(d18:1(4E)) + UDP + H(+) [RHEA:31495]
Member: protein O-mannose beta-1,4-N-acetylglucosaminyltransferase (EC 2.4.1.312). Genes: HGM15179_001389 (A0A8K1LU68)
  3-O-(alpha-D-mannosyl)-L-threonyl-[protein] + UDP-N-acetyl-alpha-D-glucosamine = 3-O-(N-acetyl-beta-D-glucosaminyl-(1->4)-alpha-D-mannosyl)-L-threonyl-[protein] + UDP + H(+) [RHEA:37663]
Member: polypeptide N-acetylgalactosaminyltransferase (EC 2.4.1.41). Genes: HGM15179_006830 (A0A8K1GMN4), HGM15179_003149 (A0A8K1GTW6), HGM15179_001048 (A0A8K1GVN5), HGM15179_000859 (A0A8K1GWS5), HGM15179_015398 (A0A8K1LFC0), HGM15179_004802 (A0A8K1LQD1), HGM15179_003216 (A0A8K1LRR2), HGM15179_003215 (A0A8K1LSC3), HGM15179_000064 (A0A8K1LUQ7)
  L-threonyl-[protein] + UDP-N-acetyl-alpha-D-galactosamine = a 3-O-[N-acetyl-alpha-D-galactosaminyl]-L-threonyl-[protein] + UDP + H(+) [RHEA:52424]
  L-seryl-[protein] + UDP-N-acetyl-alpha-D-galactosamine = a 3-O-[N-acetyl-alpha-D-galactosaminyl]-L-seryl-[protein] + UDP + H(+) [RHEA:23956]
Member: ditrans,polycis-polyprenyl diphosphate synthase [(2E,6E)-farnesyl diphosphate specific] (EC 2.5.1.87). Genes: HGM15179_008401 (A0A8K1GI97)
  n isopentenyl diphosphate + (2E,6E)-farnesyl diphosphate = a di-trans,poly-cis-polyprenyl diphosphate + n diphosphate [RHEA:53008]
Member. Genes: HGM15179_007606 (A0A8K1GK31)
  3-O-(alpha-D-mannosyl)-L-threonyl-[protein] + UDP-N-acetyl-alpha-D-glucosamine = 3-O-(N-acetyl-beta-D-glucosaminyl-(1->2)-alpha-D-mannosyl)-L-threonyl-[protein] + UDP + H(+) [RHEA:54128]
Member. Genes: HGM15179_014369 (A0A8K1LGB1)
  an N-acetyl-alpha-neuraminyl-(2->3)-beta-D-galactosyl-(1->4)-N-acetyl-beta-D-glucosaminyl derivative + GDP-beta-L-fucose = an alpha-Neu5Ac-(2->3)-beta-D-Gal-(1->4)-[alpha-L-Fuc-(1->3)]-beta-D-GlcNAc derivative + GDP + H(+) [RHEA:56076]
Member: 4-galactosyl-N-acetylglucosaminide 3-alpha-L-fucosyltransferase (EC 2.4.1.152). Genes: HGM15179_005372 (A0A8K1GP13)
  an N-acetyl-alpha-neuraminyl-(2->3)-beta-D-galactosyl-(1->4)-N-acetyl-beta-D-glucosaminyl derivative + GDP-beta-L-fucose = an alpha-Neu5Ac-(2->3)-beta-D-Gal-(1->4)-[alpha-L-Fuc-(1->3)]-beta-D-GlcNAc derivative + GDP + H(+) [RHEA:56076]
  a beta-D-galactosyl-(1->4)-N-acetyl-beta-D-glucosaminyl derivative + GDP-beta-L-fucose = a beta-D-galactosyl-(1->4)-[alpha-L-fucosyl-(1->3)]-N-acetyl-beta-D-glucosaminyl derivative + GDP + H(+) [RHEA:14257]
  an alpha-Neu5Ac-(2->3)-beta-D-Gal-(1->4)-beta-D-GlcNAc-(1->3)-beta-D-Gal-(1->4)-beta-D-GlcNAc derivative + GDP-beta-L-fucose = an alpha-Neu5Ac-(2->3)-beta-D-Gal-(1->4)-beta-D-GlcNAc-(1->3)-beta-D-Gal-(1->4)-[alpha-L-Fuc-(1->3)]-beta-D-GlcNAc derivative + GDP + H(+) [RHEA:68044]
  a neolactoside nLc4Cer + GDP-beta-L-fucose = a neolactoside III(3)-alpha-Fuc-nLc4Cer + GDP + H(+) [RHEA:48376]
  an alpha-L-Fuc-(1->2)-beta-D-Gal-(1->4)-beta-D-GlcNAc derivative + GDP-beta-L-fucose = an alpha-L-Fuc-(1->2)-beta-D-Gal-(1->4)-[alpha-L-Fuc-(1->3)]-beta-D-GlcNAc derivative + GDP + H(+) [RHEA:77191]
  beta-D-Gal-(1->4)-beta-D-GlcNAc-(1->3)-beta-D-Gal-(1->4)-D-Glc + GDP-beta-L-fucose = beta-D-Gal-(1->4)-[alpha-L-Fuc-(1->3)]-beta-D-GlcNAc-(1->3)-beta-D-Gal-(1->4)-D-Glc + GDP + H(+) [RHEA:77187]
  alpha-N-glycoloylneuraminosyl-(2->3)-beta-D-galactosyl-(1->4)-N-acetyl-beta-D-glucosaminyl-(1->3)-beta-D-galactosyl-(1->4)-N-acetyl-beta-D-glucosaminyl-(1->3)-beta-D-galactosyl-(1->4)-beta-D-glucosyl-(1<->1')-ceramide + GDP-beta-L-fucose = alpha-N-glycoloylneuraminosyl-(2->3)-beta-D-galactosyl-(1->4)-N-acetyl-beta-D-glucosaminyl-(1->3)-beta-D-galactosyl-(1->4)-[alpha-L-fucosyl-(1->3)]-N-acetyl-beta-D-glucosaminyl-(1->3)-beta-D-galactosyl-(1->4)-beta-D-glucosyl-(1<->1')-ceramide + GDP + H(+) [RHEA:48388]
  alpha-D-galactosyl-(1->3)-beta-D-galactosyl-(1->4)-N-acetyl-beta-D-glucosaminyl-(1->3)-beta-D-galactosyl-(1->4)-beta-D-glucosyl-(1<->1')-ceramide + GDP-beta-L-fucose = a neolactoside IV(3)-alpha-Gal,III(3)-alpha-Fuc-nLc4Cer + GDP + H(+) [RHEA:48380]
Member: 4-galactosyl-N-acetylglucosaminide 3-alpha-L-fucosyltransferase (EC 2.4.1.152). Genes: HGM15179_016446 (A0A8K1LEA8)
  an N-acetyl-alpha-neuraminyl-(2->3)-beta-D-galactosyl-(1->4)-N-acetyl-beta-D-glucosaminyl derivative + GDP-beta-L-fucose = an alpha-Neu5Ac-(2->3)-beta-D-Gal-(1->4)-[alpha-L-Fuc-(1->3)]-beta-D-GlcNAc derivative + GDP + H(+) [RHEA:56076]
  a beta-D-galactosyl-(1->4)-N-acetyl-beta-D-glucosaminyl derivative + GDP-beta-L-fucose = a beta-D-galactosyl-(1->4)-[alpha-L-fucosyl-(1->3)]-N-acetyl-beta-D-glucosaminyl derivative + GDP + H(+) [RHEA:14257]
  an alpha-Neu5Ac-(2->3)-beta-D-Gal-(1->4)-beta-D-GlcNAc-(1->3)-beta-D-Gal-(1->4)-beta-D-GlcNAc derivative + GDP-beta-L-fucose = an alpha-Neu5Ac-(2->3)-beta-D-Gal-(1->4)-beta-D-GlcNAc-(1->3)-beta-D-Gal-(1->4)-[alpha-L-Fuc-(1->3)]-beta-D-GlcNAc derivative + GDP + H(+) [RHEA:68044]
  an alpha-Neu5Ac-(2->3)-beta-D-Gal-(1->4)-beta-D-GlcNAc6S derivative + GDP-beta-L-fucose = an alpha-Neu5Ac-(2->3)-beta-D-Gal-(1->4)-[alpha-L-Fuc-(1->3)]-beta-D-GlcNAc6S derivative + GDP + H(+) [RHEA:62004]
Member. Genes: HGM15179_007247 (A0A8K1GL73), HGM15179_003593 (A0A8K1GSR8)
  N(4)-(alpha-D-Man-(1->2)-alpha-D-Man-(1->2)-alpha-D-Man-(1->3)-[alpha-D-Man-(1->2)-alpha-D-Man-(1->3)-[alpha-D-Man-(1->2)-alpha-D-Man-(1->6)]-alpha-D-Man-(1->6)]-beta-D-Man-(1->4)-beta-D-GlcNAc-(1->4)-beta-D-GlcNAc)-L-asparaginyl-[protein] (N-glucan mannose isomer 9A1,2,3B1,2,3) + UDP-alpha-D-glucose = N(4)-(alpha-D-Glc-(1->3)-alpha-D-Man-(1->2)-alpha-D-Man-(1->2)-alpha-D-Man-(1->3)-[alpha-D-Man-(1->2)-alpha-D-Man-(1->3)-[alpha-D-Man-(1->2)-alpha-D-Man-(1->6)]-alpha-D-Man-(1->6)]-beta-D-Man-(1->4)-beta-D-GlcNAc-(1->4)-beta-D-GlcNAc)-L-asparaginyl-[protein] + UDP + H(+) [RHEA:61304]
Member: peptide-O-fucosyltransferase (EC 2.4.1.221). Genes: HGM15179_006286 (A0A8K1LPA1)
  L-seryl-[protein] + GDP-beta-L-fucose = 3-O-(alpha-L-fucosyl)-L-seryl-[protein] + GDP + H(+) [RHEA:63644]
  L-threonyl-[protein] + GDP-beta-L-fucose = 3-O-(alpha-L-fucosyl)-L-threonyl-[protein] + GDP + H(+) [RHEA:70491]
Member: peptide-O-fucosyltransferase (EC 2.4.1.221). Genes: HGM15179_012461 (A0A8K1GAP5), HGM15179_006921 (A0A8K1LN77)
  L-threonyl-[protein] + GDP-beta-L-fucose = 3-O-(alpha-L-fucosyl)-L-threonyl-[protein] + GDP + H(+) [RHEA:70491]
  L-seryl-[protein] + GDP-beta-L-fucose = 3-O-(alpha-L-fucosyl)-L-seryl-[protein] + GDP + H(+) [RHEA:63644]
Member: polyprenal reductase (EC 1.3.1.94); 3-oxo-5alpha-steroid 4-dehydrogenase (NADP(+)) (EC 1.3.1.22). Genes: HGM15179_005650 (A0A8K1GNZ9)
  a di-trans,poly-cis-dolichal + NADP(+) = a di-trans,poly-cis-polyprenal + NADPH + H(+) [RHEA:80727]
  androst-4-ene-3,17-dione + NADPH + H(+) = 5alpha-androstan-3,17-dione + NADP(+) [RHEA:50816]
  17beta-hydroxy-5alpha-androstan-3-one + NADP(+) = testosterone + NADPH + H(+) [RHEA:50820]
  a 3-oxo-5alpha-steroid + NADP(+) = a 3-oxo-Delta(4)-steroid + NADPH + H(+) [RHEA:54384]
Other members. Genes: HGM15179_019131 (A0A8K1FYA1), HGM15179_018805 (A0A8K1FYS7), HGM15179_016040 (A0A8K1G3C5), HGM15179_014825 (A0A8K1G5L1), HGM15179_014715 (A0A8K1G638), HGM15179_013595 (A0A8K1G8U6), HGM15179_012386 (A0A8K1GAQ4), HGM15179_012433 (A0A8K1GB48), HGM15179_011338 (A0A8K1GBU2), HGM15179_010382 (A0A8K1GEQ3), HGM15179_009369 (A0A8K1GHC2), HGM15179_008495 (A0A8K1GI09), HGM15179_007464 (A0A8K1GIK9), HGM15179_007126 (A0A8K1GK45), HGM15179_003968 (A0A8K1GPV7), HGM15179_001460 (A0A8K1GUI6), HGM15179_001324 (A0A8K1GWM1), HGM15179_001848 (A0A8K1GX40), HGM15179_015196 (A0A8K1LFG9), HGM15179_014904 (A0A8K1LFW4), HGM15179_012912 (A0A8K1LHI1), HGM15179_011504 (A0A8K1LJ56), HGM15179_006427 (A0A8K1LP64), HGM15179_005631 (A0A8K1LPF0), HGM15179_005842 (A0A8K1LPM3), HGM15179_001065 (A0A8K1LU08), HGM15179_000185 (A0A8K1LUN4)
